Organism: Salipaludibacillus neizhouensis. Proteins placed by automatic annotation (unreviewed entries).

Sub-pathway: 2-hydroxy-3-oxobutyl phosphate from D-ribulose 5-phosphate
Step 1 of 1: 3,4-dihydroxy-2-butanone-4-phosphate synthase (EC 4.1.99.12); GTP cyclohydrolase II (EC 3.5.4.25). Genes: ribBA (CR203_09885, A0A3A9K6F5)
  D-ribulose 5-phosphate = (2S)-2-hydroxy-3-oxobutyl phosphate + formate + H(+) [RHEA:18457]
  GTP + 4 H2O = 2,5-diamino-6-hydroxy-4-(5-phosphoribosylamino)-pyrimidine + formate + 2 phosphate + 3 H(+) [RHEA:23704]

Sub-pathway: 5-amino-6-(D-ribitylamino)uracil from GTP
Step 2 of 4: diaminohydroxyphosphoribosylaminopyrimidine deaminase (EC 3.5.4.26); 5-amino-6-(5-phosphoribosylamino)uracil reductase (EC 1.1.1.193). Genes: ribD (CR203_09895, A0A3A9KDD9)
  2,5-diamino-6-hydroxy-4-(5-phosphoribosylamino)-pyrimidine + H2O + H(+) = 5-amino-6-(5-phospho-D-ribosylamino)uracil + NH4(+) [RHEA:21868]
  5-amino-6-(5-phospho-D-ribitylamino)uracil + NADP(+) = 5-amino-6-(5-phospho-D-ribosylamino)uracil + NADPH + H(+) [RHEA:17845]

Sub-pathway: riboflavin from 2-hydroxy-3-oxobutyl phosphate and 5-amino-6-(D-ribitylamino)uracil
Step 1 of 2: 6,7-dimethyl-8-ribityllumazine synthase (EC 2.5.1.78). Genes: ribH (CR203_09880, A0A3A9KB08)
  (2S)-2-hydroxy-3-oxobutyl phosphate + 5-amino-6-(D-ribitylamino)uracil = 6,7-dimethyl-8-(1-D-ribityl)lumazine + phosphate + 2 H2O + H(+) [RHEA:26152]

Pathway: riboflavin biosynthesis (cofactor biosynthesis) in Salipaludibacillus neizhouensis.
